# Protein biosynthesis > aminoacyl-tRNA synthetase activities > alanine-tRNA ligase

Organism: Actinidia chinensis
Source: MapMan bin assignment (PLAZA 5.0)

Genes assigned to this bin (4):
- Actinidia08767
- Actinidia24519
- Actinidia27039
- Actinidia20551

Identifier: 17.2.1
Parent bin: Protein biosynthesis > aminoacyl-tRNA synthetase activities
